Lipid metabolism > glycerolipid biosynthesis > phosphatidylethanolamine > mitochondrial phosphatidylserine decarboxylation pathway > membrane juxtaposition-dependent route > MICOS complex
Cenchrus purpureus, MapMan bin assignment (PLAZA 5.0)

Identifier: 5.2.4.3.2.1
Parent bin: Lipid metabolism > glycerolipid biosynthesis > phosphatidylethanolamine > mitochondrial phosphatidylserine decarboxylation pathway > membrane juxtaposition-dependent route
Child terms with annotated genes: Lipid metabolism > glycerolipid biosynthesis > phosphatidylethanolamine > mitochondrial phosphatidylserine decarboxylation pathway > membrane juxtaposition-dependent route > MICOS complex > component Mic60 (3); Lipid metabolism > glycerolipid biosynthesis > phosphatidylethanolamine > mitochondrial phosphatidylserine decarboxylation pathway > membrane juxtaposition-dependent route > MICOS complex > component Mic10 (2); Lipid metabolism > glycerolipid biosynthesis > phosphatidylethanolamine > mitochondrial phosphatidylserine decarboxylation pathway > membrane juxtaposition-dependent route > MICOS complex > component DGS1 (2)

Lipid metabolism > glycerolipid biosynthesis > phosphatidylethanolamine > mitochondrial phosphatidylserine decarboxylation pathway > membrane juxtaposition-dependent route > MICOS complex > component Mic60 (3):
- GWHGAORA021145
- GWHGAORA024922
- GWHGAORA029774

Lipid metabolism > glycerolipid biosynthesis > phosphatidylethanolamine > mitochondrial phosphatidylserine decarboxylation pathway > membrane juxtaposition-dependent route > MICOS complex > component Mic10 (2):
- GWHGAORA050090
- GWHGAORA020520

Lipid metabolism > glycerolipid biosynthesis > phosphatidylethanolamine > mitochondrial phosphatidylserine decarboxylation pathway > membrane juxtaposition-dependent route > MICOS complex > component DGS1 (2):
- GWHGAORA027577
- GWHGAORA056006
